Glycerol degradation via glycerol kinase pathway in Sphenodon punctatus

Class: Polyol metabolism. Proteins placed by automatic annotation (unreviewed entries).

Other members. Genes: ENSSPUG00000010863.1 (A0A8D0GYM2), ENSSPUG00000009657.1 (A0A8D0H131)
